Organism: Fragaria vesca
Source: MapMan bin assignment (PLAZA 5.0)

Genes assigned to this bin (1):
- FvH4_3g26940

MapMan bin: Protein modification > phosphorylation > protein kinase (TLK)
Identifier: 18.4.20
Parent bin: Protein modification > phosphorylation
